Photosynthesis > photorespiration > glycolate oxidase
Spirodela polyrhiza, MapMan bin assignment (PLAZA 5.0)

Identifier: 1.3.2
Parent bin: Photosynthesis > photorespiration

Genes assigned to this bin (2):
- Spipo5G0038100
- Spipo8G0028600
